Organism: Legionella steelei. Proteins placed by automatic annotation (unreviewed entries).

Member: acyl phosphate:glycerol-3-phosphate acyltransferase (EC 2.3.1.275). Genes: plsY (Lste_2989, A0A0W0ZCK1)
  an acyl phosphate + sn-glycerol 3-phosphate = a 1-acyl-sn-glycero-3-phosphate + phosphate [RHEA:34075]
Member: phosphate acyltransferase (EC 2.3.1.274). Genes: plsX (Lste_1217, A0A0W0ZG10)
  a fatty acyl-[ACP] + phosphate = an acyl phosphate + holo-[ACP] [RHEA:42292]

Pathway: phospholipid metabolism (lipid metabolism) in Legionella steelei.
